Organism: Canis lupus familiaris

Ligands in cell-cell communication lists:
1. NTN1: listed by ConnectomeDB2025; inferred from the human pair; PMID 11048721

Receptor: TTC19